A KEGG organism pathway
Organism: Desulfonema magnum (Prokaryotes > Bacteria > Thermodesulfobacteriota > Desulfonema)
Genes are placed on KEGG's reference pathway by orthology. The organism may not use every step.

## Genes
- dnm_076700: Putative endonuclease III, Nth-like [K10773; EC 3.2.2.-, 4.2.99.18]
- dnm_031290: Adenine DNA glycosylase domain-containing protein, MutY-like [K03575; EC 3.2.2.31]
- dnm_100400: Putative DNA-3-methyladenine glycosylase II [K13529; EC 3.2.2.21]
- dnm_063730: DNA-3-methyladenine glycosylase 1, Tag-like [K01246; EC 3.2.2.20]
- dnm_070860: Uracil DNA glycolyase superfamily protein [K21929; EC 3.2.2.27]
- exoA (dnm_088570): Exodeoxyribonuclease [K01142; EC 3.1.11.2]
- polA (dnm_080790): DNA polymerase I [K02335; EC 2.7.7.7]
- recJ (dnm_083670): Single-stranded-DNA-specific exonuclease [K07462; EC 3.1.-.-]
- ligA1 (dnm_055080): DNA ligase [K01972; EC 6.5.1.2]
- ligA2 (dnm_098170): DNA ligase [K01972; EC 6.5.1.2]

Name of this pathway: Base excision repair - Desulfonema magnum
KEGG pathway dmm03410
Class: Genetic Information Processing > Replication and repair

Base excision repair (BER) is the predominant DNA damage repair pathway for the processing of small base lesions, derived from oxidation and alkylation damages. BER is normally defined as DNA repair initiated by lesion-specific DNA glycosylases and completed by either of the two sub-pathways: short-patch BER where only one nucleotide is replaced and long-patch BER where 2-13 nucleotides are replaced. Each sub-pathway of BER relies on the formation of protein complexes that assemble at the site of the DNA lesion and facilitate repair in a coordinated fashion. This process of complex formation appears to provide an increase in specificity and efficiency to the BER pathway, thereby facilitating the maintenance of genome integrity by preventing the accumulation of highly toxic repair intermediates.
